A KEGG organism pathway
Organism: Lonsdalea britannica (Prokaryotes > Bacteria > Enterobacteria > Lonsdalea)
Derived from the reference map by orthology, which does not show that the pathway is active here.

## Reaction sequence 1
1. D-Erythrose 4-phosphate <=> 4-Phospho-D-erythronate. D-Erythrose 4-phosphate + NAD+ + H2O <=> 4-Phospho-D-erythronate + NADH + H+ (R01825, EC 1.2.1.72). Catalysed by D-erythrose 4-phosphate dehydrogenase: CKQ53_02920.
2. 4-Phospho-D-erythronate <=> 2-Oxo-3-hydroxy-4-phosphobutanoate. 4-Phospho-D-erythronate + NAD+ <=> 2-Oxo-3-hydroxy-4-phosphobutanoate + NADH + H+ (R04210, EC 1.1.1.290). Catalysed by erythronate-4-phosphate dehydrogenase: CKQ53_16905.
3. 2-Oxo-3-hydroxy-4-phosphobutanoate <=> O-Phospho-4-hydroxy-L-threonine. O-Phospho-4-hydroxy-L-threonine + 2-Oxoglutarate <=> 2-Oxo-3-hydroxy-4-phosphobutanoate + L-Glutamate (R05085, EC 2.6.1.52). Catalysed by phosphoserine aminotransferase: CKQ53_05450, CKQ53_15255.
4. O-Phospho-4-hydroxy-L-threonine => 2-Amino-3-oxo-4-phosphonooxybutyrate. O-Phospho-4-hydroxy-L-threonine + NAD+ <=> 2-Amino-3-oxo-4-phosphonooxybutyrate + NADH + H+ (R05681, EC 1.1.1.262). Catalysed by 4-hydroxythreonine-4-phosphate dehydrogenase: pdxA (CKQ53_02635).
5. 2-Amino-3-oxo-4-phosphonooxybutyrate => 3-Amino-2-oxopropyl phosphate. 2-Amino-3-oxo-4-phosphonooxybutyrate <=> 3-Amino-2-oxopropyl phosphate + CO2 (R07406, EC 1.1.1.262). Catalysed by 4-hydroxythreonine-4-phosphate dehydrogenase: pdxA.
6. 3-Amino-2-oxopropyl phosphate => Pyridoxine phosphate. 3-Amino-2-oxopropyl phosphate + 1-Deoxy-D-xylulose 5-phosphate <=> Pyridoxine phosphate + Orthophosphate + 2 H2O (R05838, EC 2.6.99.2). Catalysed by pyridoxine 5-phosphate synthase: CKQ53_00115.
7. Pyridoxine phosphate => Pyridoxal phosphate. Pyridoxine phosphate + Oxygen <=> Hydrogen peroxide + Pyridoxal phosphate (R00278, EC 1.4.3.5). Catalysed by pyridoxamine 5'-phosphate oxidase: pdxH (CKQ53_12770).

## Further reactions
- O-Phospho-4-hydroxy-L-threonine => 4-Hydroxy-L-threonine. O-Phospho-4-hydroxy-L-threonine + H2O <=> 4-Hydroxy-L-threonine + Orthophosphate (R05086, EC 4.2.3.1). Catalysed by threonine synthase: CKQ53_02800.
- Pyridoxal => Pyridoxal phosphate. ATP + Pyridoxal <=> ADP + Pyridoxal phosphate (R00174, EC 2.7.1.35). Catalysed by pyridoxine kinase: CKQ53_12780.
- Pyridoxal phosphate => Pyridoxal. Pyridoxal phosphate + H2O <=> Pyridoxal + Orthophosphate (R00173, EC 3.1.3.74). Catalysed by pyridoxal phosphatase: CKQ53_10710; sugar-phosphatase / pyridoxal phosphatase: CKQ53_03905.
- Pyridoxine <=> Pyridoxal. Pyridoxine + Oxygen <=> Pyridoxal + Hydrogen peroxide (R01711, EC 1.4.3.5). Catalysed by pyridoxamine 5'-phosphate oxidase: pdxH.
- Pyridoxine => Pyridoxine phosphate. ATP + Pyridoxine <=> ADP + Pyridoxine phosphate (R01909, EC 2.7.1.35). Catalysed by pyridoxine kinase: CKQ53_12780.
- Pyridoxine phosphate => Pyridoxine. Pyridoxine + Orthophosphate <=> Pyridoxine phosphate + H2O (R01911, EC 3.1.3.74). Catalysed by sugar-phosphatase / pyridoxal phosphatase: CKQ53_03905.
- Pyridoxamine phosphate => Pyridoxal phosphate. Pyridoxamine phosphate + H2O + Oxygen <=> Pyridoxal phosphate + Ammonia + Hydrogen peroxide (R00277, EC 1.4.3.5). Catalysed by pyridoxamine 5'-phosphate oxidase: pdxH.
- Pyridoxamine <=> Pyridoxal. Pyridoxamine + H2O + Oxygen <=> Pyridoxal + Ammonia + Hydrogen peroxide (R01710, EC 1.4.3.5). Catalysed by pyridoxamine 5'-phosphate oxidase: pdxH.
- Pyridoxamine => Pyridoxamine phosphate. ATP + Pyridoxamine <=> ADP + Pyridoxamine phosphate (R02493, EC 2.7.1.35). Catalysed by pyridoxine kinase: CKQ53_12780.

The pathway described above: Vitamin B6 metabolism - Lonsdalea britannica
KEGG pathway lbq00750
Class: Metabolism > Metabolism of cofactors and vitamins

## Modules complete in this genome
- Pyridoxal phosphate biosynthesis, erythrose-4P => pyridoxal-P (M00124)
